Regulon: AALP_AA4G245900 targets
Species: Arabis alpina
Database: PlantRegMap
Method: promoter scan with the factor's binding motif, no further support

Genes with the motif in their promoter (714):
AALP_AA1G003100, AALP_AA1G010600, AALP_AA1G015800, AALP_AA1G017300, AALP_AA1G018200, AALP_AA1G024000, AALP_AA1G033200, AALP_AA1G037200, AALP_AA1G038800, AALP_AA1G038900, AALP_AA1G043400, AALP_AA1G043800, AALP_AA1G043900, AALP_AA1G047200, AALP_AA1G048900, AALP_AA1G052500, AALP_AA1G057400, AALP_AA1G059000, AALP_AA1G061200, AALP_AA1G063300, AALP_AA1G064700, AALP_AA1G071100, AALP_AA1G071900, AALP_AA1G072500, AALP_AA1G075200,
AALP_AA1G076200, AALP_AA1G089600, AALP_AA1G091500, AALP_AA1G092000, AALP_AA1G100000, AALP_AA1G106400, AALP_AA1G107100, AALP_AA1G107300, AALP_AA1G114400, AALP_AA1G115400, AALP_AA1G117400, AALP_AA1G117600, AALP_AA1G117700, AALP_AA1G119700, AALP_AA1G122300, AALP_AA1G122700, AALP_AA1G124100, AALP_AA1G125300, AALP_AA1G127800, AALP_AA1G129000, AALP_AA1G145000, AALP_AA1G163800, AALP_AA1G167100, AALP_AA1G168100, AALP_AA1G174000,
AALP_AA1G179300, AALP_AA1G181400, AALP_AA1G182100, AALP_AA1G182900, AALP_AA1G185300, AALP_AA1G205700, AALP_AA1G206700, AALP_AA1G208200, AALP_AA1G213200, AALP_AA1G214700, AALP_AA1G217700, AALP_AA1G221800, AALP_AA1G226700, AALP_AA1G229900, AALP_AA1G233300, AALP_AA1G238800, AALP_AA1G241400, AALP_AA1G242600, AALP_AA1G250900, AALP_AA1G254800, AALP_AA1G263400, AALP_AA1G273100, AALP_AA1G275200, AALP_AA1G277300, AALP_AA1G278100,
AALP_AA1G283800, AALP_AA1G285300, AALP_AA1G289100, AALP_AA1G297900, AALP_AA1G298300, AALP_AA1G298400, AALP_AA1G299200, AALP_AA1G302800, AALP_AA1G306400, AALP_AA1G311600, AALP_AA1G315900, AALP_AA1G320500, AALP_AA1G322100, AALP_AA1G325200, AALP_AA1G326000, AALP_AA1G326200, AALP_AA1G327400, AALP_AA1G337500, AALP_AA1G340800, AALP_AA1G345300, AALP_AA1G347600, AALP_AA2G006900, AALP_AA2G010200, AALP_AA2G011000, AALP_AA2G013300,
AALP_AA2G015800, AALP_AA2G019800, AALP_AA2G022600, AALP_AA2G032100, AALP_AA2G036800, AALP_AA2G044300, AALP_AA2G047300, AALP_AA2G047700, AALP_AA2G050800, AALP_AA2G058800, AALP_AA2G064300, AALP_AA2G082400, AALP_AA2G085900, AALP_AA2G086800, AALP_AA2G093000, AALP_AA2G098600, AALP_AA2G100500, AALP_AA2G111700, AALP_AA2G113600, AALP_AA2G116200, AALP_AA2G120400, AALP_AA2G122700, AALP_AA2G133400, AALP_AA2G138800, AALP_AA2G140300,
AALP_AA2G140700, AALP_AA2G142100, AALP_AA2G145000, AALP_AA2G149300, AALP_AA2G149900, AALP_AA2G159800, AALP_AA2G160400, AALP_AA2G164000, AALP_AA2G166200, AALP_AA2G168200, AALP_AA2G174000, AALP_AA2G186100, AALP_AA2G189500, AALP_AA2G192700, AALP_AA2G193700, AALP_AA2G193900, AALP_AA2G199200, AALP_AA2G199700, AALP_AA2G201200, AALP_AA2G203400, AALP_AA2G212200, AALP_AA2G212300, AALP_AA2G213600, AALP_AA2G216200, AALP_AA2G216900,
AALP_AA2G225800, AALP_AA2G229900, AALP_AA2G231200, AALP_AA2G231800, AALP_AA2G243700, AALP_AA2G246100, AALP_AA2G263400, AALP_AA3G000400, AALP_AA3G007200, AALP_AA3G016400, AALP_AA3G024000, AALP_AA3G035200, AALP_AA3G035300, AALP_AA3G040200, AALP_AA3G051100, AALP_AA3G053300, AALP_AA3G053900, AALP_AA3G059300, AALP_AA3G065300, AALP_AA3G066700, AALP_AA3G071000, AALP_AA3G076100, AALP_AA3G079000, AALP_AA3G090000, AALP_AA3G092800,
AALP_AA3G093900, AALP_AA3G098700, AALP_AA3G100400, AALP_AA3G101400, AALP_AA3G101500, AALP_AA3G102700, AALP_AA3G102900, AALP_AA3G121100, AALP_AA3G125800, AALP_AA3G125900, AALP_AA3G128100, AALP_AA3G128700, AALP_AA3G138500, AALP_AA3G150900, AALP_AA3G152800, AALP_AA3G161200, AALP_AA3G164700, AALP_AA3G165500, AALP_AA3G173500, AALP_AA3G174300, AALP_AA3G178500, AALP_AA3G180100, AALP_AA3G183600, AALP_AA3G184800, AALP_AA3G188100,
AALP_AA3G190100, AALP_AA3G199600, AALP_AA3G204200, AALP_AA3G209100, AALP_AA3G213000, AALP_AA3G216900, AALP_AA3G221400, AALP_AA3G221600, AALP_AA3G221900, AALP_AA3G227600, AALP_AA3G228400, AALP_AA3G229300, AALP_AA3G232600, AALP_AA3G237500, AALP_AA3G240200, AALP_AA3G242200, AALP_AA3G255400, AALP_AA3G255500, AALP_AA3G256000, AALP_AA3G262500, AALP_AA3G277100, AALP_AA3G282300, AALP_AA3G282700, AALP_AA3G296500, AALP_AA3G305000,
AALP_AA3G309300, AALP_AA3G316800, AALP_AA3G323100, AALP_AA3G324500, AALP_AA3G325300, AALP_AA3G326000, AALP_AA3G339400, AALP_AA3G343200, AALP_AA3G343600, AALP_AA3G344700, AALP_AA3G350200, AALP_AA3G352000, AALP_AA3G361900, AALP_AA3G364500, AALP_AA3G371700, AALP_AA3G371800, AALP_AA3G374300, AALP_AA3G374400, AALP_AA3G374500, AALP_AA4G001200, AALP_AA4G005900, AALP_AA4G010400, AALP_AA4G012800, AALP_AA4G013400, AALP_AA4G013600,
AALP_AA4G020900, AALP_AA4G029700, AALP_AA4G039200, AALP_AA4G039800, AALP_AA4G040700, AALP_AA4G042700, AALP_AA4G053100, AALP_AA4G054800, AALP_AA4G059700, AALP_AA4G062500, AALP_AA4G064600, AALP_AA4G066400, AALP_AA4G066500, AALP_AA4G078300, AALP_AA4G080900, AALP_AA4G083000, AALP_AA4G096300, AALP_AA4G097100, AALP_AA4G102900, AALP_AA4G110900, AALP_AA4G112200, AALP_AA4G112500, AALP_AA4G117100, AALP_AA4G118600, AALP_AA4G121500,
AALP_AA4G123300, AALP_AA4G129800, AALP_AA4G139000, AALP_AA4G139800, AALP_AA4G143100, AALP_AA4G162400, AALP_AA4G168400, AALP_AA4G171400, AALP_AA4G171700, AALP_AA4G172200, AALP_AA4G180300, AALP_AA4G181000, AALP_AA4G181500, AALP_AA4G182300, AALP_AA4G184000, AALP_AA4G185300, AALP_AA4G185600, AALP_AA4G189300, AALP_AA4G196900, AALP_AA4G201900, AALP_AA4G207400, AALP_AA4G208600, AALP_AA4G217100, AALP_AA4G218000, AALP_AA4G230800,
AALP_AA4G233200, AALP_AA4G236400, AALP_AA4G241100, AALP_AA4G243900, AALP_AA4G253100, AALP_AA4G255600, AALP_AA4G257000, AALP_AA4G259400, AALP_AA4G261600, AALP_AA4G266400, AALP_AA4G270800, AALP_AA5G001100, AALP_AA5G002300, AALP_AA5G005600, AALP_AA5G009100, AALP_AA5G012100, AALP_AA5G022700, AALP_AA5G036000, AALP_AA5G039400, AALP_AA5G041400, AALP_AA5G044900, AALP_AA5G048000, AALP_AA5G048400, AALP_AA5G050000, AALP_AA5G050800,
AALP_AA5G058900, AALP_AA5G062500, AALP_AA5G070300, AALP_AA5G071400, AALP_AA5G072100, AALP_AA5G072300, AALP_AA5G083400, AALP_AA5G089200, AALP_AA5G096100, AALP_AA5G100300, AALP_AA5G100400, AALP_AA5G122500, AALP_AA5G136700, AALP_AA5G137500, AALP_AA5G137700, AALP_AA5G140400, AALP_AA5G141500, AALP_AA5G148200, AALP_AA5G151600, AALP_AA5G155000, AALP_AA5G156300, AALP_AA5G161700, AALP_AA5G167200, AALP_AA5G172400, AALP_AA5G172800,
AALP_AA5G174400, AALP_AA5G181600, AALP_AA5G194000, AALP_AA5G200000, AALP_AA5G203000, AALP_AA5G209200, AALP_AA5G230700, AALP_AA5G232600, AALP_AA5G239200, AALP_AA5G241500, AALP_AA5G246600, AALP_AA5G247500, AALP_AA5G248500, AALP_AA5G250100, AALP_AA5G250700, AALP_AA5G254800, AALP_AA5G268800, AALP_AA5G268900, AALP_AA5G272300, AALP_AA5G274200, AALP_AA5G275400, AALP_AA5G280800, AALP_AA5G292500, AALP_AA6G005600, AALP_AA6G007400,
AALP_AA6G009000, AALP_AA6G020800, AALP_AA6G020900, AALP_AA6G021700, AALP_AA6G023400, AALP_AA6G025300, AALP_AA6G029700, AALP_AA6G037400, AALP_AA6G037500, AALP_AA6G044400, AALP_AA6G044500, AALP_AA6G050900, AALP_AA6G052500, AALP_AA6G061000, AALP_AA6G064000, AALP_AA6G064100, AALP_AA6G065500, AALP_AA6G070300, AALP_AA6G071100, AALP_AA6G078900, AALP_AA6G079700, AALP_AA6G096800, AALP_AA6G104400, AALP_AA6G105500, AALP_AA6G106600,
AALP_AA6G112300, AALP_AA6G116400, AALP_AA6G118600, AALP_AA6G127200, AALP_AA6G135200, AALP_AA6G136100, AALP_AA6G145300, AALP_AA6G146800, AALP_AA6G150700, AALP_AA6G150900, AALP_AA6G151400, AALP_AA6G154000, AALP_AA6G164600, AALP_AA6G164700, AALP_AA6G172300, AALP_AA6G178400, AALP_AA6G183400, AALP_AA6G197500, AALP_AA6G212000, AALP_AA6G214000, AALP_AA6G214600, AALP_AA6G227200, AALP_AA6G231300, AALP_AA6G244900, AALP_AA6G245500,
AALP_AA6G248300, AALP_AA6G251900, AALP_AA6G255200, AALP_AA6G263100, AALP_AA6G263700, AALP_AA6G272600, AALP_AA6G274500, AALP_AA6G274600, AALP_AA6G275200, AALP_AA6G275900, AALP_AA6G277800, AALP_AA6G284700, AALP_AA6G293100, AALP_AA6G296300, AALP_AA6G300900, AALP_AA6G305100, AALP_AA6G310800, AALP_AA6G315400, AALP_AA6G318900, AALP_AA6G319100, AALP_AA6G319700, AALP_AA6G320200, AALP_AA6G322000, AALP_AA6G326600, AALP_AA6G327100,
AALP_AA6G327200, AALP_AA6G338900, AALP_AA6G341100, AALP_AA6G343400, AALP_AA6G343600, AALP_AA6G346200, AALP_AA6G351000, AALP_AA7G001100, AALP_AA7G004500, AALP_AA7G007600, AALP_AA7G009200, AALP_AA7G011600, AALP_AA7G012300, AALP_AA7G012800, AALP_AA7G012900, AALP_AA7G025400, AALP_AA7G025600, AALP_AA7G030200, AALP_AA7G032300, AALP_AA7G032400, AALP_AA7G035200, AALP_AA7G037000, AALP_AA7G044100, AALP_AA7G047100, AALP_AA7G048000,
AALP_AA7G050200, AALP_AA7G060200, AALP_AA7G063600, AALP_AA7G067600, AALP_AA7G071100, AALP_AA7G074900, AALP_AA7G082100, AALP_AA7G082600, AALP_AA7G085500, AALP_AA7G088400, AALP_AA7G094100, AALP_AA7G107100, AALP_AA7G116000, AALP_AA7G117500, AALP_AA7G125800, AALP_AA7G128300, AALP_AA7G133200, AALP_AA7G135800, AALP_AA7G136800, AALP_AA7G148900, AALP_AA7G151300, AALP_AA7G156700, AALP_AA7G161500, AALP_AA7G167500, AALP_AA7G171100,
AALP_AA7G171500, AALP_AA7G180600, AALP_AA7G186700, AALP_AA7G188700, AALP_AA7G190700, AALP_AA7G193300, AALP_AA7G195600, AALP_AA7G202700, AALP_AA7G214200, AALP_AA7G220000, AALP_AA7G222000, AALP_AA7G226800, AALP_AA7G235700, AALP_AA7G235800, AALP_AA7G238200, AALP_AA7G243300, AALP_AA7G243800, AALP_AA7G249600, AALP_AA7G253400, AALP_AA7G253600, AALP_AA7G253800, AALP_AA7G255400, AALP_AA7G262800, AALP_AA7G264900, AALP_AA7G266700,
AALP_AA7G269700, AALP_AA7G271000, AALP_AA7G276100, AALP_AA8G001900, AALP_AA8G003000, AALP_AA8G009600, AALP_AA8G012100, AALP_AA8G014300, AALP_AA8G023600, AALP_AA8G031000, AALP_AA8G034900, AALP_AA8G049700, AALP_AA8G053900, AALP_AA8G056700, AALP_AA8G058200, AALP_AA8G061800, AALP_AA8G067200, AALP_AA8G072500, AALP_AA8G074600, AALP_AA8G074900, AALP_AA8G075000, AALP_AA8G078200, AALP_AA8G084500, AALP_AA8G089000, AALP_AA8G089400,
AALP_AA8G093700, AALP_AA8G098200, AALP_AA8G098300, AALP_AA8G103400, AALP_AA8G103900, AALP_AA8G104000, AALP_AA8G109400, AALP_AA8G110100, AALP_AA8G110300, AALP_AA8G110400, AALP_AA8G115000, AALP_AA8G116900, AALP_AA8G121100, AALP_AA8G130100, AALP_AA8G136100, AALP_AA8G136200, AALP_AA8G137800, AALP_AA8G140000, AALP_AA8G140300, AALP_AA8G145200, AALP_AA8G146100, AALP_AA8G147000, AALP_AA8G157800, AALP_AA8G158600, AALP_AA8G161000,
AALP_AA8G163700, AALP_AA8G167300, AALP_AA8G173700, AALP_AA8G174700, AALP_AA8G204700, AALP_AA8G211100, AALP_AA8G214700, AALP_AA8G215000, AALP_AA8G215700, AALP_AA8G219600, AALP_AA8G220000, AALP_AA8G224800, AALP_AA8G225700, AALP_AA8G228100, AALP_AA8G229200, AALP_AA8G236600, AALP_AA8G243200, AALP_AA8G243300, AALP_AA8G255500, AALP_AA8G262600, AALP_AA8G273500, AALP_AA8G274500, AALP_AA8G274800, AALP_AA8G282200, AALP_AA8G284300,
AALP_AA8G285800, AALP_AA8G286700, AALP_AA8G287500, AALP_AA8G294300, AALP_AA8G297300, AALP_AA8G298400, AALP_AA8G310200, AALP_AA8G313100, AALP_AA8G313800, AALP_AA8G320000, AALP_AA8G322700, AALP_AA8G325800, AALP_AA8G329300, AALP_AA8G332000, AALP_AA8G332100, AALP_AA8G333300, AALP_AA8G333500, AALP_AA8G337400, AALP_AA8G339300, AALP_AA8G339800, AALP_AA8G340000, AALP_AA8G340200, AALP_AA8G344700, AALP_AA8G346000, AALP_AA8G350600,
AALP_AA8G352600, AALP_AA8G352700, AALP_AA8G352900, AALP_AA8G355100, AALP_AA8G362900, AALP_AA8G363600, AALP_AA8G366500, AALP_AA8G368100, AALP_AA8G382300, AALP_AA8G388900, AALP_AA8G396100, AALP_AA8G396200, AALP_AA8G403000, AALP_AA8G411000, AALP_AA8G414200, AALP_AA8G424000, AALP_AA8G425900, AALP_AA8G426400, AALP_AA8G428000, AALP_AA8G430500, AALP_AA8G436800, AALP_AA8G453800, AALP_AA8G457600, AALP_AA8G461200, AALP_AA8G463400,
AALP_AA8G469600, AALP_AA8G473200, AALP_AA8G476000, AALP_AA8G482500, AALP_AA8G486300, AALP_AA8G486700, AALP_AA8G487300, AALP_AA8G501700, AALP_AA8G505300, AALP_AA8G506500, AALP_AA8G508200, AALP_AA8G508800, AALP_AA8G516000, AALP_AA8G516200, AALP_AAs40696U000100, AALP_AAs40879U000100, AALP_AAs42393U000300, AALP_AAs42402U000100, AALP_AAs43689U000100, AALP_AAs45999U000600, AALP_AAs47067U000300, AALP_AAs47157U000500, AALP_AAs47561U000800, AALP_AAs48179U000100, AALP_AAs49768U000100,
AALP_AAs51321U000600, AALP_AAs53480U000100, AALP_AAs53925U000300, AALP_AAs55588U000100, AALP_AAs56175U000200, AALP_AAs56295U000100, AALP_AAs56912U000400, AALP_AAs58904U000400, AALP_AAs59333U000100, AALP_AAs59427U000200, AALP_AAs59669U000100, AALP_AAs62020U000100, AALP_AAs62281U000100, AALP_AAs63595U000100, AALP_AAs65394U000100, AALP_AAs66242U000100, AALP_AAs67412U000100, AALP_AAs67536U000100, AALP_AAs67696U000200, AALP_AAs67722U000100, AALP_AAs67887U000100, AALP_AAs68017U000100, AALP_AAs70111U000100, AALP_AAs70231U000100, AALP_AAs70636U000200,
AALP_AAs70636U000300, AALP_AAs71106U000200, AALP_AAs71196U000200, AALP_AAs71925U000500, AALP_AAs72951U000400, AALP_AAs73299U000200, AALP_AAs74016U000300, AALP_AAs74635U001100, AALP_AAs74768U000100, AALP_AAs74839U000700, AALP_AAs74908U000400, CEN, MLO, NBP35
